Aminoacyl-tRNA biosynthesis - Pseudomonas agarici
KEGG pathway pagb00970
Organism: Pseudomonas agarici (Prokaryotes > Bacteria > other Gammaproteobacteria > Pseudomonas)
Projected from a reference pathway through KEGG orthologs, so not all of it need apply to this organism.
Only part of this genome's gene assignments is listed here.
Class: Genetic Information Processing > Translation

Reactions:
  L-Asparaginyl-tRNA(Asn) => L-Aspartyl-tRNA(Asn). L-Asparaginyl-tRNA(Asn) + L-Glutamate + Orthophosphate + ADP <=> L-Aspartyl-tRNA(Asn) + L-Glutamine + ATP + H2O (R04212, EC 6.3.5.6). Catalysed by aspartyl-tRNA(Asn)/glutamyl-tRNA(Gln) amidotransferase subunit B: gatB (AWM79_03080).
  Glutaminyl-tRNA => L-Glutamyl-tRNA(Gln). Glutaminyl-tRNA + L-Glutamate + Orthophosphate + ADP <=> L-Glutamyl-tRNA(Gln) + L-Glutamine + ATP + H2O (R03905, EC 6.3.5.7). Catalysed by aspartyl-tRNA(Asn)/glutamyl-tRNA(Gln) amidotransferase subunit B: gatB.
  L-Leucine => L-Leucyl-tRNA. ATP + L-Leucine + tRNA(Leu) <=> AMP + Diphosphate + L-Leucyl-tRNA (R03657, EC 6.1.1.4). Catalysed by leucyl-tRNA synthetase: leuS (AWM79_07380), leuS (AWM79_23840).
  L-Methionine => L-Methionyl-tRNA. ATP + L-Methionine + tRNA(Met) <=> AMP + Diphosphate + L-Methionyl-tRNA (R03659, EC 6.1.1.10). Catalysed by methionyl-tRNA synthetase: metG (AWM79_09775).
  L-Methionyl-tRNA + 10-Formyltetrahydrofolate <=> Tetrahydrofolate + N-Formylmethionyl-tRNA (R03940, EC 2.1.2.9). Catalysed by methionyl-tRNA formyltransferase: fmt (AWM79_13405).
  L-Threonine => L-Threonyl-tRNA(Thr). ATP + L-Threonine + tRNA(Thr) <=> AMP + Diphosphate + L-Threonyl-tRNA(Thr) (R03663, EC 6.1.1.3). Catalysed by threonyl-tRNA synthetase: AWM79_14720.

Other genes on the map:
  AWM79_00975: tRNA-Tyr [K14236]
